L-threonine biosynthesis in Fontimonas thermophila

Class: Amino-acid biosynthesis. Proteins placed by automatic annotation (unreviewed entries).

Sub-pathway: L-threonine from L-aspartate
Step 1 of 5: aspartate kinase (EC 2.7.2.4). Genes: SAMN04488120_103171 (A0A1I2ICP7)
  L-aspartate + ATP = 4-phospho-L-aspartate + ADP [RHEA:23776]
Step 2 of 5: aspartate-semialdehyde dehydrogenase (EC 1.2.1.11). Genes: asd (SAMN04488120_10296, A0A1I2HRE0)
  L-aspartate 4-semialdehyde + phosphate + NADP(+) = 4-phospho-L-aspartate + NADPH + H(+) [RHEA:24284]
Step 3 of 5: homoserine dehydrogenase (EC 1.1.1.3). Genes: SAMN04488120_104199 (A0A1I2IV42)
  L-homoserine + NAD(+) = L-aspartate 4-semialdehyde + NADH + H(+) [RHEA:15757]
Step 4 of 5: homoserine kinase (EC 2.7.1.39). Genes: thrB (SAMN04488120_10161, A0A1I2H174)
  L-homoserine + ATP = O-phospho-L-homoserine + ADP + H(+) [RHEA:13985]
Step 5 of 5: threonine synthase (EC 4.2.3.1). Genes: SAMN04488120_104200 (A0A1I2IRG2)
  O-phospho-L-homoserine + H2O = L-threonine + phosphate [RHEA:10840]
